Organism: Cajanus cajan. Proteins placed by automatic annotation (unreviewed entries).

Sub-pathway: (R)-lactate from methylglyoxal
Step 1 of 2: lactoylglutathione lyase (EC 4.4.1.5). Genes: KK1_004543 (A0A151SU07), KK1_016150 (A0A151T3M1), KK1_017320 (A0A151T6U3), KK1_011382 (A0A151TDQ1), KK1_013248 (A0A151TIX1), KK1_022209 (A0A151TNH1)
  (R)-S-lactoylglutathione = methylglyoxal + glutathione [RHEA:19069]

Pathway: methylglyoxal degradation (secondary metabolite metabolism) in Cajanus cajan.
